Thiamine diphosphate biosynthesis in Kangiella geojedonensis

Class: Cofactor biosynthesis. Proteins placed by automatic annotation (unreviewed entries).

Sub-pathway: thiamine phosphate from 4-amino-2-methyl-5-diphosphomethylpyrimidine and 4-methyl-5-(2-phosphoethyl)-thiazole
Step 1 of 1: thiamine phosphate synthase (EC 2.5.1.3). Genes: thiE (TQ33_0040, A0A0F6TNS4)
  4-methyl-5-(2-phosphooxyethyl)-thiazole + 4-amino-2-methyl-5-(diphosphooxymethyl)pyrimidine + H(+) = thiamine phosphate + diphosphate [RHEA:22328]
  2-[(2R,5Z)-2-carboxy-4-methylthiazol-5(2H)-ylidene]ethyl phosphate + 4-amino-2-methyl-5-(diphosphooxymethyl)pyrimidine + 2 H(+) = thiamine phosphate + CO2 + diphosphate [RHEA:47844]
  2-(2-carboxy-4-methylthiazol-5-yl)ethyl phosphate + 4-amino-2-methyl-5-(diphosphooxymethyl)pyrimidine + 2 H(+) = thiamine phosphate + CO2 + diphosphate [RHEA:47848]

Sub-pathway: thiamine diphosphate from thiamine phosphate
Step 1 of 1: thiamine-phosphate kinase (EC 2.7.4.16). Genes: thiL (TQ33_1887, A0A0F6TRQ9)
  thiamine phosphate + ATP = thiamine diphosphate + ADP [RHEA:15913]

Not placed at a step:
Member: phosphomethylpyrimidine synthase (EC 4.1.99.17). Genes: thiC (TQ33_0036, A0A0F6RAW4)
  5-amino-1-(5-phospho-beta-D-ribosyl)imidazole + S-adenosyl-L-methionine = 4-amino-2-methyl-5-(phosphooxymethyl)pyrimidine + CO + 5'-deoxyadenosine + formate + L-methionine + 3 H(+) [RHEA:24840]
Member: thiazole synthase (EC 2.8.1.10). Genes: thiG (TQ33_0039, A0A0F6RBC5)
  [ThiS sulfur-carrier protein]-C-terminal-Gly-aminoethanethioate + 2-iminoacetate + 1-deoxy-D-xylulose 5-phosphate = [ThiS sulfur-carrier protein]-C-terminal Gly-Gly + 2-[(2R,5Z)-2-carboxy-4-methylthiazol-5(2H)-ylidene]ethyl phosphate + 2 H2O + H(+) [RHEA:26297]
